One subsystem of EMBL GEMs Streptococcus suis BM407, a genome-scale metabolic model of Streptococcus suis BM407: 6 reactions and 6 genes.
The model file names no subsystems; reactions are grouped by the subsystem or pathway that their identifiers have in BiGG, VMH, KEGG or MetaCyc, so a group may be only a fragment of its pathway.

- H2O + Lactose-6-phosphate → D-Glucose + D-Galactose 6-phosphate in the cytosol. 6-phospho-beta-galactosidase, encoded by YP_003028634.1.
- D-Galactose 6-phosphate ⇌ D-Tagatose 6-phosphate in the cytosol. Galactose-6-phosphate isomerase, encoded by YP_003028276.1 and YP_003028628.1.
- Alpha-D-Galactose 1-phosphate + H+ + UTP ⇌ Diphosphate + UDPgalactose in the cytosol. Galactose 1 phosphate uridylyltransferase (EC 2.7.7.64), encoded by YP_003028090.1.
- H2O + Raffinose → D-Galactose + Sucrose in the cytosol. Raffinose galactohydrolase (EC 3.2.1.22), encoded by YP_003029154.1.
- H2O + Tryptophanyl-beta-D-glucuronide → D-Glucuronate + H+ + L-Tryptophan in the cytosol. Beta-glucuronidase (tryptophanyl), encoded by YP_003028534.1.
- L-Tryptophan + UDP-D-glucuronate ⇌ UDP + Tryptophanyl-beta-D-glucuronide in the cytosol. Glucuronosyltransferase (tryptophanyl), no gene assigned.

Subsystem: Galactose metabolism